Murein Recycling in Pantoea stewartii
Subsystem of Pantoea.stewartii_2_model (LanCong07/maize), a genome-scale metabolic model of Pantoea stewartii. It holds 14 reactions and 2 genes.
The model file names no subsystems; reactions are grouped by the subsystem or pathway that their identifiers have in BiGG, VMH, KEGG or MetaCyc, so a group may be only a fragment of its pathway.

reaction | equation | compartment | EC | gene rule | PMID
ALAALAD_1: D alanine D alanine dipeptidase | D-Alanyl-D-alanine + H2O -> 2 D-Alanine | periplasm | 3.4.13.22 | - | -
MDDEP3pp: Murein D,D-endopeptidase (murein5px4p) (periplasm) | H2O + Two disacharide linked murein units, pentapeptide crosslinked tetrapeptide (A2pm->D-ala) (middle of chain) -> Two linked disacharide pentapeptide and tetrapeptide murein units (uncrosslinked, middle of chain) | periplasm | - | bin2_fa_15 | -
MDDEP4pp: Murein D,D-endopeptidase (murein4px4px4p) (periplasm) | H2O + Three disacharide linked murein units (tetrapeptide crosslinked tetrapeptide (A2pm->D-ala) & tetrapeptide corsslinked tetrapeptide (A2pm->D-ala)) (middle of chain) -> Three disacharide linked murein units (tetrapeptide crosslinked tetrapeptide (A2pm->D-ala), one uncrosslinked tetrapaptide) (middle of chain) | periplasm | - | bin2_fa_15 | -
MLTGY4pp: Murein lytic transglycosylase (murein4px4p4p) (periplasm) | Three disacharide linked murein units (tetrapeptide crosslinked tetrapeptide (A2pm->D-ala), one uncrosslinked tetrapaptide) (middle of chain) -> N-Acetyl-D-glucosamine(anhydrous)N-Acetylmuramyl-tetrapeptide + Two disacharide linked murein units, tetrapeptide corsslinked tetrapeptide (A2pm->D-ala) (middle of chain) | periplasm | - | bin2_fa_19 | -
AGM4PApp: N-Acetyl-D-glucosamine(anhydrous)N-Acetylmuramyl-tetrapeptide amidase (periplasm) | N-Acetyl-D-glucosamine(anhydrous)N-Acetylmuramyl-tetrapeptide + H2O -> L-alanine-D-glutamate-meso-2,6-diaminoheptanedioate-D-alanine + N-Acetyl-D-glucosamine(anhydrous)N-Acetylmuramic acid | periplasm | - | - | -
4PEPTabcpp: Tetrapeptide (LalaDgluMdapDala) transport via ABC system (periplasm) | L-alanine-D-glutamate-meso-2,6-diaminoheptanedioate-D-alanine [periplasm] + ATP [cytosol] + H2O [cytosol] -> L-alanine-D-glutamate-meso-2,6-diaminoheptanedioate-D-alanine [cytosol] + ADP [cytosol] + H+ [cytosol] + Phosphate [cytosol] | several | - | - | -
UM4PL: UDP-N-acetylmuramate:L-alanyl-gamma-D-glutamyl-meso-diaminopimelate-D-alanine ligase | L-alanine-D-glutamate-meso-2,6-diaminoheptanedioate-D-alanine + ATP + UDP-N-acetylmuramate -> ADP + H+ + Phosphate + UDP-N-acetylmuramoyl-L-alanyl-D-gamma-glutamyl-meso-2,6-diaminopimelate-D-alanine | cytosol | - | - | -
UM4PCP: UDP-N-acetylmuramoyl-L-alanyl-D-gamma-glutamyl-meso-2,6-diaminopimelate-D-alanine L,D-carboxypeptidase | H2O + UDP-N-acetylmuramoyl-L-alanyl-D-gamma-glutamyl-meso-2,6-diaminopimelate-D-alanine -> D-Alanine + UDP-N-acetylmuramoyl-L-alanyl-D-gamma-glutamyl-meso-2,6-diaminopimelate | cytosol | - | - | -
MDDEP1pp: Murein D,D-endopeptidase (murein4px4p) (periplasm) | H2O + Two disacharide linked murein units, tetrapeptide corsslinked tetrapeptide (A2pm->D-ala) (middle of chain) -> Two linked disacharide tetrapeptide murein units (uncrosslinked, middle of chain) | periplasm | - | bin2_fa_15 | -
MLTGY1pp: Murein lytic transglycosylase (murein4p4p) (periplasm) | Two linked disacharide tetrapeptide murein units (uncrosslinked, middle of chain) -> 2 N-Acetyl-D-glucosamine(anhydrous)N-Acetylmuramyl-tetrapeptide | periplasm | - | bin2_fa_19 | -
MLDEP2pp: Murein L,D-endopeptidase (murein5px3p) (periplasm) | H2O + Two disacharide linked murein units, pentapeptide corsslinked tripeptide (A2pm->A2pm) (middle of chain) -> Two linked disacharide pentapeptide and tripeptide murein units (uncrosslinked, middle of chain) | periplasm | - | - | -
MLTGY2pp: Murein lytic transglycosylase (murein4p3p) (periplasm) | Two linked disacharide tetrapeptide and tripeptide murein units (uncrosslinked, middle of chain) -> N-Acetyl-D-glucosamine(anhydrous)N-Acetylmuramyl-tripeptide + N-Acetyl-D-glucosamine(anhydrous)N-Acetylmuramyl-tetrapeptide | periplasm | - | bin2_fa_19 | -
AGM3PApp: N-Acetyl-D-glucosamine(anhydrous)N-Acetylmuramyl-tripeptide amidase (periplasm) | N-Acetyl-D-glucosamine(anhydrous)N-Acetylmuramyl-tripeptide + H2O -> L-alanine-D-glutamate-meso-2,6-diaminoheptanedioate + N-Acetyl-D-glucosamine(anhydrous)N-Acetylmuramic acid | periplasm | - | - | -
MLTGY3pp: Murein lytic transglycosylase (murein3p3p) (periplasm) | Two linked disacharide tripeptide murein units (uncrosslinked, middle of chain) -> 2 N-Acetyl-D-glucosamine(anhydrous)N-Acetylmuramyl-tripeptide | periplasm | - | bin2_fa_19 | -

Genes: bin2_fa_15, bin2_fa_19